Organism: Thermanaerothrix daxensis. Proteins placed by automatic annotation (unreviewed entries).

Sub-pathway: UDP from UMP (UMPK route)
Step 1 of 1: UMP kinase (EC 2.7.4.22). Genes: pyrH (SE15_07165, A0A0N8GQE1)
  UMP + ATP = UDP + ADP [RHEA:24400]

Sub-pathway: CTP from UDP
Step 2 of 2: CTP synthase (glutamine hydrolyzing) (EC 6.3.4.2). Genes: pyrG (SE15_05095, A0A0P6XY08)
  UTP + L-glutamine + ATP + H2O = CTP + L-glutamate + ADP + phosphate + 2 H(+) [RHEA:26426]
  L-glutamine + H2O = L-glutamate + NH4(+) [RHEA:15889]
  UTP + NH4(+) + ATP = CTP + ADP + phosphate + 2 H(+) [RHEA:16597]

Pathway: CTP biosynthesis via de novo pathway (pyrimidine metabolism) in Thermanaerothrix daxensis.
